Riboflavin biosynthesis in Haloarcula taiwanensis

Class: Cofactor biosynthesis. Proteins placed by automatic annotation (unreviewed entries).

Sub-pathway: 2-hydroxy-3-oxobutyl phosphate from D-ribulose 5-phosphate
Step 1 of 1: 3,4-dihydroxy-2-butanone-4-phosphate synthase (EC 4.1.99.12). Genes: BVU17_01585 (A0A2H4ZUY8)
  D-ribulose 5-phosphate = (2S)-2-hydroxy-3-oxobutyl phosphate + formate + H(+) [RHEA:18457]

Sub-pathway: riboflavin from 2-hydroxy-3-oxobutyl phosphate and 5-amino-6-(D-ribitylamino)uracil
Step 1 of 2: 6,7-dimethyl-8-ribityllumazine synthase (EC 2.5.1.78). Genes: BVU17_09830 (A0A2H4ZZ94)
  (2S)-2-hydroxy-3-oxobutyl phosphate + 5-amino-6-(D-ribitylamino)uracil = 6,7-dimethyl-8-(1-D-ribityl)lumazine + phosphate + 2 H2O + H(+) [RHEA:26152]

Not placed at a step:
Member: 2,5-diamino-6-(ribosylamino)-4(3H)-pyrimidinone 5'-phosphate reductase (EC 1.1.1.302). Genes: BVU17_08380 (A0A2H4ZYH1)
  2,5-diamino-6-(1-D-ribitylamino)pyrimidin-4(3H)-one 5'-phosphate + NADP(+) = 2,5-diamino-6-(1-D-ribosylamino)pyrimidin-4(3H)-one 5'-phosphate + NADPH + H(+) [RHEA:27278]
  2,5-diamino-6-(1-D-ribitylamino)pyrimidin-4(3H)-one 5'-phosphate + NAD(+) = 2,5-diamino-6-(1-D-ribosylamino)pyrimidin-4(3H)-one 5'-phosphate + NADH + H(+) [RHEA:27274]
